Organism: Rattus norvegicus (translated from human by orthology)
Evidence: text mining, prediction, high-throughput screens or automatic expansion of pathway diagrams; not curated as such by hand

Text-mined or predicted regulation:
Sp1 (Transcription factor Sp1) induces transcription of [this gene product] [ExTRI; PMID 18811981]
Tp53 (Cellular tumor antigen p53) induces transcription of [this gene product] [ExTRI, PAZAR, DoRothEA confidence D; PMID 18811981]
Transcription factors without a cited paper, each regulates transcription of [this gene product]: A0A8I5ZMQ8, Egr1, Foxa1 [PAZAR, DoRothEA confidence D]

Target: A0A8I5ZNF0
Identifier: A0A8I5ZNF0